Organism: Shewanella aestuarii. Proteins placed by automatic annotation (unreviewed entries).

Sub-pathway: thiamine diphosphate from thiamine phosphate
Step 1 of 1: thiamine-phosphate kinase (EC 2.7.4.16). Genes: thiL (HBH39_04340, A0A6G9QQM0)
  thiamine phosphate + ATP = thiamine diphosphate + ADP [RHEA:15913]

Not placed at a step:
Member: tRNA uracil 4-sulfurtransferase (EC 2.8.1.4). Genes: thiI (HBH39_05530, A0A6G9QHL6)
  [ThiI sulfur-carrier protein]-S-sulfanyl-L-cysteine + a uridine in tRNA + 2 reduced [2Fe-2S]-[ferredoxin] + ATP + H(+) = [ThiI sulfur-carrier protein]-L-cysteine + a 4-thiouridine in tRNA + 2 oxidized [2Fe-2S]-[ferredoxin] + AMP + diphosphate [RHEA:24176]
  [ThiS sulfur-carrier protein]-C-terminal Gly-Gly-AMP + S-sulfanyl-L-cysteinyl-[cysteine desulfurase] + AH2 = [ThiS sulfur-carrier protein]-C-terminal-Gly-aminoethanethioate + L-cysteinyl-[cysteine desulfurase] + A + AMP + 2 H(+) [RHEA:43340]
Member: thiazole synthase (EC 2.8.1.10). Genes: thiG (HBH39_09840, A0A6G9QQU6)
  [ThiS sulfur-carrier protein]-C-terminal-Gly-aminoethanethioate + 2-iminoacetate + 1-deoxy-D-xylulose 5-phosphate = [ThiS sulfur-carrier protein]-C-terminal Gly-Gly + 2-[(2R,5Z)-2-carboxy-4-methylthiazol-5(2H)-ylidene]ethyl phosphate + 2 H2O + H(+) [RHEA:26297]
Other members. Genes: HBH39_09855 (A0A6G9QJK9)

Pathway: thiamine diphosphate biosynthesis (cofactor biosynthesis) in Shewanella aestuarii.
